Organism: Acetobacter tropicalis. Proteins placed by automatic annotation (unreviewed entries).

Sub-pathway: 3,4-dihydroxybenzoate from 3-dehydroquinate
Step 2 of 2: 3-dehydroshikimate dehydratase (EC 4.2.1.118). Genes: AtDm6_2510 (A0A094ZI75)
  3-dehydroshikimate = 3,4-dihydroxybenzoate + H2O [RHEA:24848]

Pathway: 3,4-dihydroxybenzoate biosynthesis (aromatic compound metabolism) in Acetobacter tropicalis.
